Organism: Cardamine hirsuta
Source: MapMan bin assignment (PLAZA 5.0)

Genes assigned to this bin (1):
- CARHR119890

MapMan bin: Protein modification > lipidation > glycophosphatidylinositol (GPI) anchor addition > GPI pre-assembly > GPI N-acetylglucosamine transferase complex > component PIG-Q
Identifier: 18.3.4.1.1.5
Parent bin: Protein modification > lipidation > glycophosphatidylinositol (GPI) anchor addition > GPI pre-assembly > GPI N-acetylglucosamine transferase complex
